L-valine biosynthesis in Thioalkalivibrio nitratireducens DSM 14787

Class: Amino-acid biosynthesis. Proteins placed by automatic annotation (unreviewed entries).

Sub-pathway: L-valine from pyruvate
Step 1 of 4: acetolactate synthase (EC 2.2.1.6). Genes: ilvI [H] (TVNIR_3225, L0E0V8), ilvH [H] (TVNIR_3224, L0E2K2)
  2 pyruvate + H(+) = (2S)-2-acetolactate + CO2 [RHEA:25249]
Step 2 of 4: ketol-acid reductoisomerase (NADP(+)) (EC 1.1.1.86); ketol-acid reductoisomerase [NAD(P)(+)] (EC 1.1.1.383). Genes: ilvC [H] (TVNIR_3223, L0E0X7)
  (2R)-2,3-dihydroxy-3-methylbutanoate + NADP(+) = (2S)-2-acetolactate + NADPH + H(+) [RHEA:22068]
  (2R,3R)-2,3-dihydroxy-3-methylpentanoate + NADP(+) = (S)-2-ethyl-2-hydroxy-3-oxobutanoate + NADPH + H(+) [RHEA:13493]
Step 3 of 4: dihydroxy-acid dehydratase (EC 4.2.1.9). Genes: ilvD (TVNIR_0459, L0DUW9), ilvD (TVNIR_3072, L0DYN7)
  (2R,3R)-2,3-dihydroxy-3-methylpentanoate = (S)-3-methyl-2-oxopentanoate + H2O [RHEA:27694]
  (2R)-2,3-dihydroxy-3-methylbutanoate = 3-methyl-2-oxobutanoate + H2O [RHEA:24809]
Step 4 of 4: branched-chain-amino-acid transaminase (EC 2.6.1.42). Genes: ilvE [H] (TVNIR_0503, L0DT86)
  L-isoleucine + 2-oxoglutarate = (S)-3-methyl-2-oxopentanoate + L-glutamate [RHEA:24801]
  L-valine + 2-oxoglutarate = 3-methyl-2-oxobutanoate + L-glutamate [RHEA:24813]
  L-leucine + 2-oxoglutarate = 4-methyl-2-oxopentanoate + L-glutamate [RHEA:18321]
